Pathway: Cyanoamino acid metabolism - Candidatus Viadribacter manganicus
KEGG pathway cbot00460
Organism: Candidatus Viadribacter manganicus (Prokaryotes > Bacteria > Alphaproteobacteria > Viadribacter)
Projected from a reference pathway through KEGG orthologs, so not all of it need apply to this organism.
Class: Metabolism > Metabolism of other amino acids

Reactions:
  L-Asparagine => L-Aspartate. L-Asparagine + H2O <=> L-Aspartate + Ammonia (R00485, EC 3.5.1.1). Catalysed by L-asparaginase / beta-aspartyl-peptidase: ATE48_08420, ATE48_12110.
  3-Cyano-L-alanine => gamma-Glutamyl-beta-cyanoalanine. 3-Cyano-L-alanine + L-Glutamate <=> gamma-Glutamyl-beta-cyanoalanine + H2O (R03970, EC 2.3.2.2). Catalysed by gamma-glutamyltranspeptidase / glutathione hydrolase: ATE48_11245, ATE48_04055.
  3-Aminopropiononitrile => gamma-Glutamyl-beta-aminopropiononitrile. 3-Aminopropiononitrile + L-Glutamate <=> gamma-Glutamyl-beta-aminopropiononitrile + H2O (R03971, EC 2.3.2.2). Catalysed by gamma-glutamyltranspeptidase / glutathione hydrolase: ATE48_11245, ATE48_04055.
  Dhurrin => (S)-4-Hydroxymandelonitrile. Dhurrin + H2O <=> (S)-4-Hydroxymandelonitrile + beta-D-Glucose (R10035, EC 3.2.1.21). Catalysed by beta-glucosidase: ATE48_08550.
  Glycine <=> L-Serine. 5,10-Methylenetetrahydrofolate + Glycine + H2O <=> Tetrahydrofolate + L-Serine (R00945, EC 2.1.2.1). Catalysed by glycine hydroxymethyltransferase: glyA (ATE48_01155).
  Prunasin => Mandelonitrile. Prunasin + H2O <=> Mandelonitrile + D-Glucose (R02558, EC 3.2.1.21). Catalysed by beta-glucosidase: ATE48_08550.
  Amygdalin => Prunasin. Prunasin + D-Glucose <=> Amygdalin + H2O (R02985, EC 3.2.1.21). Catalysed by beta-glucosidase: ATE48_08550.
  Lotaustralin => (2R)-2-Hydroxy-2-methylbutanenitrile. Lotaustralin + H2O <=> (2R)-2-Hydroxy-2-methylbutanenitrile + beta-D-Glucose (R10039, EC 3.2.1.21). Catalysed by beta-glucosidase: ATE48_08550.
  Linamarin => Acetone cyanohydrin. Linamarin + H2O <=> Acetone cyanohydrin + beta-D-Glucose (R10040, EC 3.2.1.21). Catalysed by beta-glucosidase: ATE48_08550.
